A KEGG organism pathway
Organism: Chitinophaga sancti (Prokaryotes > Bacteria > Bacteroidota > Chitinophaga)
The steps and any description are KEGG's general ones. This genome's genes are matched to them by orthology.

Genes
* SIO70_11330: M15 family metallopeptidase [K08641; EC 3.4.13.22]
* SIO70_14745: D-alanine--D-alanine ligase [K01921; EC 6.3.2.4]
* SIO70_02765: bifunctional UDP-N-acetylmuramoyl-tripeptide:D-alanyl-D-alanine ligase/alanine racemase [K01798; EC 5.1.1.1, 6.3.2.10]
* murF (SIO70_02735): UDP-N-acetylmuramoyl-tripeptide--D-alanyl-D-alanine ligase [K01929; EC 6.3.2.10]
* mraY (SIO70_31740): phospho-N-acetylmuramoyl-pentapeptide-transferase [K01000; EC 2.7.8.13]
* murG (SIO70_31755): undecaprenyldiphospho-muramoylpentapeptide beta-N-acetylglucosaminyltransferase [K02563; EC 2.4.1.227]

This pathway is Vancomycin resistance - Chitinophaga sancti.
KEGG pathway csac01502
Class: Human Diseases > Drug resistance: antimicrobial
